Organism: Tessaracoccus bendigoensis DSM 12906. Proteins placed by automatic annotation (unreviewed entries).

Sub-pathway: L-valine from pyruvate
Step 1 of 4: acetolactate synthase (EC 2.2.1.6). Genes: SAMN02745244_00118 (A0A1M6AA33), SAMN02745244_00119 (A0A1M6AA68)
  2 pyruvate + H(+) = (2S)-2-acetolactate + CO2 [RHEA:25249]
Step 2 of 4: ketol-acid reductoisomerase (NADP(+)) (EC 1.1.1.86); ketol-acid reductoisomerase [NAD(P)(+)] (EC 1.1.1.383). Genes: ilvC (SAMN02745244_00120, A0A1M6AAE6)
  (2R)-2,3-dihydroxy-3-methylbutanoate + NADP(+) = (2S)-2-acetolactate + NADPH + H(+) [RHEA:22068]
  (2R,3R)-2,3-dihydroxy-3-methylpentanoate + NADP(+) = (S)-2-ethyl-2-hydroxy-3-oxobutanoate + NADPH + H(+) [RHEA:13493]
Step 3 of 4: dihydroxy-acid dehydratase (EC 4.2.1.9). Genes: ilvD (SAMN02745244_01625, A0A1M6G7I3)
  (2R)-2,3-dihydroxy-3-methylbutanoate = 3-methyl-2-oxobutanoate + H2O [RHEA:24809]
  (2R,3R)-2,3-dihydroxy-3-methylpentanoate = (S)-3-methyl-2-oxopentanoate + H2O [RHEA:27694]
Step 4 of 4: branched-chain-amino-acid transaminase (EC 2.6.1.42). Genes: SAMN02745244_01423 (A0A1M6FEC7)
  L-isoleucine + 2-oxoglutarate = (S)-3-methyl-2-oxopentanoate + L-glutamate [RHEA:24801]
  L-valine + 2-oxoglutarate = 3-methyl-2-oxobutanoate + L-glutamate [RHEA:24813]
  L-leucine + 2-oxoglutarate = 4-methyl-2-oxopentanoate + L-glutamate [RHEA:18321]
Step 4 of 4: branched-chain-amino-acid transaminase (EC 2.6.1.42). Genes: SAMN02745244_03334 (A0A1M6MEN2)
  L-valine + 2-oxoglutarate = 3-methyl-2-oxobutanoate + L-glutamate [RHEA:24813]
  L-isoleucine + 2-oxoglutarate = (S)-3-methyl-2-oxopentanoate + L-glutamate [RHEA:24801]
  L-leucine + 2-oxoglutarate = 4-methyl-2-oxopentanoate + L-glutamate [RHEA:18321]

Pathway: L-valine biosynthesis (amino-acid biosynthesis) in Tessaracoccus bendigoensis DSM 12906.
